# RNA biosynthesis > RNA polymerase II-dependent transcription > RNA polymerase-II phosphorylation/dephosphorylation

Organism: Oropetium thomaeum
Source: MapMan bin assignment (PLAZA 5.0)

RNA biosynthesis > RNA polymerase II-dependent transcription > RNA polymerase-II phosphorylation/dephosphorylation > CTDK-I protein kinase complex (6):
Ot_Chr10_g25544, Ot_Chr3_gn34275, Ot_Chr5_g05204, Ot_Chr7_g10138, Ot_Chr9_gn39356, Ot_Un55_gn41011

RNA biosynthesis > RNA polymerase II-dependent transcription > RNA polymerase-II phosphorylation/dephosphorylation > group-I phosphatase (3):
Ot_Chr6_g12177, Ot_Chr3_gn34268, Ot_Chr1_g02859

RNA biosynthesis > RNA polymerase II-dependent transcription > RNA polymerase-II phosphorylation/dephosphorylation > group-II phosphatase (2):
Ot_Chr1_g04502 Ot_Chr3_g19450

RNA biosynthesis > RNA polymerase II-dependent transcription > RNA polymerase-II phosphorylation/dephosphorylation > group-III phosphatase (3):
Ot_Chr3_g11864, Ot_Chr6_gn37228, Ot_Chr3_g11686

Identifier: 15.3.2
Parent bin: RNA biosynthesis > RNA polymerase II-dependent transcription
Child terms with annotated genes: RNA biosynthesis > RNA polymerase II-dependent transcription > RNA polymerase-II phosphorylation/dephosphorylation > CTDK-I protein kinase complex (6); RNA biosynthesis > RNA polymerase II-dependent transcription > RNA polymerase-II phosphorylation/dephosphorylation > group-I phosphatase (3); RNA biosynthesis > RNA polymerase II-dependent transcription > RNA polymerase-II phosphorylation/dephosphorylation > group-II phosphatase (2); RNA biosynthesis > RNA polymerase II-dependent transcription > RNA polymerase-II phosphorylation/dephosphorylation > group-III phosphatase (3)
